# Tryptophan metabolism - Gordonia jinghuaiqii
KEGG pathway gji00380
Organism: Gordonia jinghuaiqii (Prokaryotes > Bacteria > Actinomycetota > Gordonia)
Projected from a reference pathway through KEGG orthologs, so not all of it need apply to this organism.
Class: Metabolism > Amino acid metabolism

Reactions:
- 3-Hydroxyanthranilate => Cinnavalininate. 2 3-Hydroxyanthranilate + 4 Oxygen <=> Cinnavalininate + 2 Superoxide + 2 Hydrogen peroxide + 2 H+ (R02670, EC 1.11.1.21, 1.11.1.6). Catalysed by catalase: H1R19_22010; catalase-peroxidase: katG (H1R19_13085), katG (H1R19_19645).
- Indole-3-acetaldehyde => Indole-3-acetate. Indole-3-acetaldehyde + NAD+ + H2O <=> Indole-3-acetate + NADH + H+ (R02678, EC 1.2.1.3). Catalysed by aldehyde dehydrogenase (NAD+): H1R19_00420, H1R19_02850, H1R19_03215, H1R19_04230, H1R19_06275, H1R19_06635, H1R19_07780, H1R19_18165, H1R19_18245, H1R19_19945, H1R19_21120.
- (Indol-3-yl)acetamide => Indole-3-acetate. (Indol-3-yl)acetamide + H2O <=> Indole-3-acetate + Ammonia (R03096, EC 3.5.1.4). Catalysed by amidase: H1R19_02945, H1R19_17465, H1R19_21830, H1R19_22110.
- 3-Hydroxykynurenamine => 4,8-Dihydroxyquinoline. 3-Hydroxykynurenamine + Oxygen <=> 4,8-Dihydroxyquinoline + Ammonia + Hydrogen peroxide (R04907, EC 1.4.3.4). Catalysed by monoamine oxidase: H1R19_01290, H1R19_09630.
- 2-Oxoadipate => Glutaryl-CoA. 2-Oxoadipate + CoA + NAD+ <=> Glutaryl-CoA + CO2 + NADH + H+ (R01933, EC 1.2.1.-). Catalysed by dihydrolipoyl dehydrogenase: lpdA (H1R19_03160).
- Glutaryl-CoA => Crotonoyl-CoA. Glutaryl-CoA + Electron-transferring flavoprotein <=> Crotonoyl-CoA + Reduced electron-transferring flavoprotein + CO2 (R02488, EC 1.3.8.6). Catalysed by glutaryl-CoA dehydrogenase: H1R19_20165.
- Crotonoyl-CoA => (S)-3-Hydroxybutanoyl-CoA. (S)-3-Hydroxybutanoyl-CoA <=> Crotonoyl-CoA + H2O (R03026, EC 4.2.1.17). Catalysed by enoyl-CoA hydratase: H1R19_03865, H1R19_15870, H1R19_20035; 3-hydroxyacyl-CoA dehydrogenase / enoyl-CoA hydratase / 3-hydroxybutyryl-CoA epimerase: H1R19_21450.
- (S)-3-Hydroxybutanoyl-CoA => Acetoacetyl-CoA. (S)-3-Hydroxybutanoyl-CoA + NAD+ <=> Acetoacetyl-CoA + NADH + H+ (R01975, EC 1.1.1.35). Catalysed by 3-hydroxyacyl-CoA dehydrogenase / enoyl-CoA hydratase / 3-hydroxybutyryl-CoA epimerase: H1R19_21450.
- Acetoacetyl-CoA => Acetyl-CoA. 2 Acetyl-CoA <=> CoA + Acetoacetyl-CoA (R00238, EC 2.3.1.9). Catalysed by acetyl-CoA C-acetyltransferase: H1R19_00105, H1R19_01460, H1R19_02830, H1R19_05760, H1R19_07395, H1R19_07855, H1R19_09405, H1R19_16270, H1R19_18785, H1R19_19250, H1R19_20025, H1R19_20225, H1R19_21095, H1R19_21455.
- 5-Hydroxykynurenamine => 4,6-Dihydroxyquinoline. 5-Hydroxykynurenamine + H2O + Oxygen <=> 4,6-Dihydroxyquinoline + Ammonia + Hydrogen peroxide + H2O (R04908, EC 1.4.3.4). Catalysed by monoamine oxidase: H1R19_01290, H1R19_09630.
- Serotonin => 5-Hydroxyindoleacetaldehyde. Serotonin + H2O + Oxygen <=> 5-Hydroxyindoleacetaldehyde + Ammonia + Hydrogen peroxide (R02908, EC 1.4.3.4). Catalysed by monoamine oxidase: H1R19_01290, H1R19_09630.
- 5-Hydroxyindoleacetaldehyde => 5-Hydroxyindoleacetate. 5-Hydroxyindoleacetaldehyde + NAD+ + H2O <=> 5-Hydroxyindoleacetate + H+ + NADH (R04903, EC 1.2.1.3). Catalysed by aldehyde dehydrogenase (NAD+): H1R19_00420, H1R19_02850, H1R19_03215, H1R19_04230, H1R19_06275, H1R19_06635, H1R19_07780, H1R19_18165, H1R19_18245, H1R19_19945, H1R19_21120.
- Tryptamine => Indole-3-acetaldehyde. Tryptamine + H2O + Oxygen <=> Indole-3-acetaldehyde + Ammonia + Hydrogen peroxide (R02173, EC 1.4.3.4). Catalysed by monoamine oxidase: H1R19_01290, H1R19_09630.
